DNA damage response > nucleotide excision repair (NER) > global genome nucleotide excision repair (GG-NER) > UV-damaged DNA-binding protein (UV-DDB) heterodimer > component DDB2
Cucumis sativus, MapMan bin assignment (MapMan store resource 536)

Identifier: 14.6.1.3.2
Parent bin: DNA damage response > nucleotide excision repair (NER) > global genome nucleotide excision repair (GG-NER) > UV-damaged DNA-binding protein (UV-DDB) heterodimer

Genes assigned to this bin (1):
- csav3_6g016240
